XMP biosynthesis via de novo pathway in Albidovulum inexpectatum

Class: Purine metabolism. Proteins placed by automatic annotation (unreviewed entries).

Sub-pathway: XMP from IMP
Step 1 of 1: IMP dehydrogenase (EC 1.1.1.205). Genes: guaB (LV82_01290, A0A2S5JI88)
  IMP + NAD(+) + H2O = XMP + NADH + H(+) [RHEA:11708]
